Butanoate metabolism - Thiomicrorhabdus sediminis
KEGG pathway thig00650
Organism: Thiomicrorhabdus sediminis (Prokaryotes > Bacteria > other Gammaproteobacteria > Thiomicrorhabdus)
Derived from the reference map by orthology, which does not show that the pathway is active here.
Class: Metabolism > Carbohydrate metabolism

## Reactions
Acetoacetyl-CoA + Acetyl-CoA => (S)-3-Hydroxy-3-methylglutaryl-CoA. (S)-3-Hydroxy-3-methylglutaryl-CoA + CoA <=> Acetyl-CoA + H2O + Acetoacetyl-CoA (R01978, EC 2.3.3.10). Catalysed by hydroxymethylglutaryl-CoA synthase: FE785_08500.
Succinate semialdehyde => Succinate. Succinate semialdehyde + NAD+ + H2O <=> Succinate + NADH + H+ (R00713, EC 1.2.1.16). Catalysed by succinate-semialdehyde dehydrogenase / glutarate-semialdehyde dehydrogenase: FE785_04515, FE785_09655.
Succinate semialdehyde => Succinate. Succinate semialdehyde + NADP+ + H2O <=> Succinate + NADPH + H+ (R00714, EC 1.2.1.16, 1.2.1.79). Catalysed by succinate-semialdehyde dehydrogenase / glutarate-semialdehyde dehydrogenase: FE785_04515, FE785_09655.
Succinate <=> Fumarate. Quinone + Succinate <=> Hydroquinone + Fumarate (R02164, EC 1.3.5.1). Catalysed by succinate dehydrogenase flavoprotein subunit: sdhA (FE785_06425); succinate dehydrogenase iron-sulfur subunit: FE785_06430; succinate dehydrogenase cytochrome b subunit: sdhC (FE785_06415); succinate dehydrogenase membrane anchor subunit: sdhD (FE785_06420).
Pyruvate => (S)-2-Acetolactate. (S)-2-Acetolactate + CO2 <=> 2 Pyruvate (R00226, EC 2.2.1.6). Catalysed by acetolactate synthase I/II/III large subunit: FE785_00170, FE785_07995, FE785_09040; acetolactate synthase I/III small subunit: ilvN (FE785_07990).
